Pathway: beta-Alanine metabolism - Komagataeibacter rhaeticus
KEGG pathway kre00410
Organism: Komagataeibacter rhaeticus (Prokaryotes > Bacteria > Alphaproteobacteria > Komagataeibacter)
Genes are placed on KEGG's reference pathway by orthology. The organism may not use every step.
Class: Metabolism > Metabolism of other amino acids

Pyrimidine degradation, uracil => beta-alanine, thymine => 3-aminoisobutanoate (module M00046, complete in this genome):
1) Uracil <=> 5,6-Dihydrouracil. 5,6-Dihydrouracil + NAD+ <=> Uracil + NADH + H+ (R00977, EC 1.3.1.1). Catalysed by dihydropyrimidine dehydrogenase (NAD+) subunit PreT: GWK63_07020; dihydropyrimidine dehydrogenase (NAD+) subunit PreA: preA (GWK63_07025).
2) 5,6-Dihydrouracil <=> 3-Ureidopropionate. 5,6-Dihydrouracil + H2O <=> 3-Ureidopropionate (R02269, EC 3.5.2.2). Catalysed by dihydropyrimidinase: GWK63_04090, hydA (GWK63_06960).
3) 3-Ureidopropionate <=> beta-Alanine. 3-Ureidopropionate + H2O <=> beta-Alanine + CO2 + Ammonia (R00905, EC 3.5.1.6). Catalysed by beta-ureidopropionase / N-carbamoyl-L-amino-acid hydrolase: GWK63_07030.
4) New starting compound: Thymine => (R)-5,6-Dihydrothymine. (R)-5,6-Dihydrothymine + NAD+ <=> Thymine + NADH + H+ (R11026, EC 1.3.1.1). Catalysed by dihydropyrimidine dehydrogenase (NAD+) subunit PreT: GWK63_07020; dihydropyrimidine dehydrogenase (NAD+) subunit PreA: preA.
5) (R)-5,6-Dihydrothymine => (R)-3-Ureidoisobutyrate. (R)-5,6-Dihydrothymine + H2O <=> (R)-3-Ureidoisobutyrate (R03055, EC 3.5.2.2). Catalysed by dihydropyrimidinase: GWK63_04090, hydA.
6) (R)-3-Ureidoisobutyrate => (R)-3-Amino-2-methylpropanoate. (R)-3-Ureidoisobutyrate + H2O <=> (R)-3-Amino-2-methylpropanoate + CO2 + Ammonia (R04666, EC 3.5.1.6). Catalysed by beta-ureidopropionase / N-carbamoyl-L-amino-acid hydrolase: GWK63_07030.

Further reactions:
3-Oxopropanoate <=> beta-Alanine. L-Alanine + 3-Oxopropanoate <=> Pyruvate + beta-Alanine (R00907, EC 2.6.1.18). Catalysed by beta-alanine--pyruvate transaminase: GWK63_07010.
beta-Alanine => Pantothenate. ATP + (R)-Pantoate + beta-Alanine <=> AMP + Diphosphate + Pantothenate (R02473, EC 6.3.2.1). Catalysed by pantoate--beta-alanine ligase: GWK63_13505.

Modules complete in this genome:
Pyrimidine degradation, uracil => beta-alanine, thymine => 3-aminoisobutanoate (M00046)
